MapMan bin: Nutrient uptake > phosphorus assimilation > phosphate signalling
Species: Triticum dicoccoides
Database: MapMan bin assignment (PLAZA 5.0)
Identifier: 25.3.1
Parent bin: Nutrient uptake > phosphorus assimilation
Child terms with annotated genes: Nutrient uptake > phosphorus assimilation > phosphate signalling > transcription factor (PHR1) (3); Nutrient uptake > phosphorus assimilation > phosphate signalling > regulatory protein (SPX) (7)

Nutrient uptake > phosphorus assimilation > phosphate signalling > transcription factor (PHR1) (3):
- LOC119267199 (protein PHOSPHATE STARVATION RESPONSE 2-like)
- TRIDC3BG017480
- TRIDC4AG018280

Nutrient uptake > phosphorus assimilation > phosphate signalling > regulatory protein (SPX) (7):
LOC119287609, LOC119312617, LOC119329284, LOC119337010, TRIDC2AG021510, TRIDC2BG025490, TRIDC4AG065630
